7,8-dihydroneopterin triphosphate biosynthesis in Paenibacillus vortex V453

Class: Cofactor biosynthesis. Proteins placed by automatic annotation (unreviewed entries).

Sub-pathway: 7,8-dihydroneopterin triphosphate from GTP
Step 1 of 1: GTP cyclohydrolase I (EC 3.5.4.16). Genes: folE (PVOR_06595, A0A2R9SZM7)
  GTP + H2O = 7,8-dihydroneopterin 3'-triphosphate + formate + H(+) [RHEA:17473]
